Organism: Candidatus Sulfidibacterium hydrothermale, genome GCF_020149915.1 (Bacteroidota); 6 of 16 orthologous groups of one pathway present.

- RpoA, DNA-directed RNA polymerase, alpha subunit/40 kD subunit (COG0202): LA303_RS09800 (WP_240525103.1, 330 aa)
- RpoB, DNA-directed RNA polymerase, beta subunit/140 kD subunit (COG0085): LA303_RS05160 (WP_262901570.1, 1269 aa)
- RpoC, DNA-directed RNA polymerase, beta' subunit/160 kD subunit (COG0086): LA303_RS05155 (WP_240526862.1, 1436 aa)
- RpoD, DNA-directed RNA polymerase, sigma subunit (sigma70/sigma32) (COG0568): LA303_RS04740 (WP_240526785.1, 288 aa), LA303_RS07015 (WP_240524577.1, 287 aa)
- RpoE, DNA-directed RNA polymerase specialized sigma subunit, sigma24 family (COG1595): LA303_RS01325 (WP_240526141.1, 186 aa), LA303_RS01510 (WP_240526176.1, 197 aa), LA303_RS02025 (WP_240527092.1, 182 aa), LA303_RS02245 (WP_240526311.1, 196 aa), LA303_RS03355 (WP_240526521.1, 201 aa), LA303_RS03870 (WP_240526618.1, 160 aa), LA303_RS07845 (WP_240524737.1, 167 aa)
- RpoN, DNA-directed RNA polymerase specialized sigma subunit, sigma54 homolog (COG1508): LA303_RS02605 (WP_240526380.1, 495 aa)
Not found in this genome: RpoE (COG3343), RpoEps (COG5503), RpoF (COG1460), RpoZ (COG1758), FliA (COG1191), RPB5 (COG2012), RPB7 (COG1095), RPB9 (COG1594), RPB11 (COG1761), RPC10 (COG1996)

Pathway or system: RNA polymerase.
